Organism: Lupinus albus
Source: MapMan bin assignment (PLAZA 5.0)

Genes assigned to this bin (2):
- Lalb_Chr01g0017511
- Lalb_Chr20g0110881

MapMan bin: Nucleotide metabolism > purines > ribonucleotide (RN) anabolism > adenylosuccinate synthase
Identifier: 6.1.1.10
Parent bin: Nucleotide metabolism > purines > ribonucleotide (RN) anabolism
